Choline biosynthesis III

Organism: Phoenix dactylifera
Source: Plant Reactome R-PDA-1119276; GO: choline biosynthetic process (GO:0042425)

Inferred computationally, by protein orthology, from the curated rice pathway; names of forms and residue numbers follow that pathway's proteins.

Parent pathway: Fatty acid and lipid metabolism

Steps in order:

Step 1. phosphoryl-choline+CTP->CDP-choline+diphosphate
Inputs: ChoP + CTP
Outputs: CDP-Cho + PPi
Location: cytosol
Catalysed by: Homologues of choline-phosphate cytidylyltransferase, choline-phosphate cytidylyltransferase activity (EC 2.7.7.15)
Where:
  ChoP = phosphocholine
  CDP-Cho = CDP-choline
  Homologues of choline-phosphate cytidylyltransferase = any of PDK_30s861351g001, PDK_30s680531g005, PDK_30s930521g001, PDK_30s1089981g001
Follows, from another pathway: Choline biosynthesis I
Leads to: step 2

Step 2. CDP-choline+1,2-diacylglycerol->phosphatidylcholine+CMP
Inputs: DAG + CDP-Cho
Outputs: PC + CMP
Location: cytosol
Catalysed by: PDK_30s1080961g007, diacylglycerol cholinephosphotransferase activity (EC 2.7.8.2)
Where:
  DAG = 1,2-diacyl-sn-glycerol
  PC = 1,2-diacyl-sn-glycero-3-phosphocholine
  CMP = cytidine 5'-monophosphate(2-)
Leads to: step 3

Step 3. phosphatidylcholine+H2O->choline+1,2-diacylglycerol-3-phosphate
Inputs: PC [cytosol] + H2O
Outputs: PA [cytosol] + Cho [cytosol]
Catalysed by: phospholipase D [cytosol], D-type glycerophospholipase activity (EC 3.1.4.4)
Where:
  PA = phosphatidate(2-)
  Cho = choline
  phospholipase D = any of Homologues of phospholipase D
  Homologues of phospholipase D = any of PDK_30s1094971g001, PDK_30s783041g019, PDK_30s864051g002

Participating genes (11): PDK_30s1050381g006, PDK_30s1080961g007, PDK_30s1089981g001, PDK_30s1094971g001, PDK_30s680531g005, PDK_30s695671g002, PDK_30s783041g019, PDK_30s861351g001, PDK_30s864051g002, PDK_30s930521g001, PDK_30s953841g003